EMBL GEMs Desulfonatronum thiosulfatophilum ASO4 2: Inorganic Ion Transport and Metabolism
Organism: Desulfonatronum thiosulfatophilum ASO4 2
28 reactions and 23 genes.
The model file names no subsystems; reactions are grouped by the subsystem or pathway that their identifiers have in BiGG, VMH, KEGG or MetaCyc, so a group may be only a fragment of its pathway.

- Calcium [cytosol] + Sodium [periplasm] ⇌ Sodium [cytosol] + Calcium [periplasm]. Calcium / sodium antiporter (1:1), encoded by WP_092120066.1.
- H+ [cytosol] + 2 Chloride [periplasm] → 2 Chloride [cytosol] + H+ [periplasm]. Chloride transport out via proton antiport (2:1) (periplasm), no gene assigned.
- 4 Cu+ + 4 H+ + O2 → 4 Cu2+ + 2 H2O in the periplasm. Cuprous Oxidase (Cu+1) (EC 1.16.3), encoded by WP_092116965.1.
- Cu2+ [periplasm] → Cu2+ [cytosol]. Copper transport in via permease (no H+), encoded by WP_092117409.1.
- ATP [cytosol] + Cu2+ [cytosol] + H2O [cytosol] → ADP [cytosol] + H+ [cytosol] + Phosphate [cytosol] + Cu2+ [periplasm]. Copper (Cu+2) ABC transporter (periplasm) (EC 3.6.3.4), encoded by WP_092117523.1.
- ATP [cytosol] + H2O [cytosol] + Molybdate [periplasm] → ADP [cytosol] + H+ [cytosol] + Molybdate [cytosol] + Phosphate [cytosol]. Molybdate transport via ABC system (periplasm) (EC 3.6.3.29), no gene assigned.
- Ammonium [periplasm] ⇌ Ammonium [cytosol]. Ammonia reversible transport (periplasm), spontaneous (no gene).
- O2 [periplasm] ⇌ O2 [cytosol]. O2 transport via diffusion (periplasm), spontaneous (no gene).
- ATP [cytosol] + H2O [cytosol] + Phosphate [periplasm] → ADP [cytosol] + H+ [cytosol] + 2 Phosphate [cytosol]. Phosphate transport via ABC system (uptake, periplasm) (EC 3.6.3.27), encoded by WP_092121412.1 and WP_092121414.1 and WP_092121417.1 and WP_092121583.1.
- H+ [periplasm] + Sulfate [periplasm] → H+ [cytosol] + Sulfate [cytosol]. Sulfate transport in via proton symport (periplasm to cytoplasm), no gene assigned.
- Cadmium [cytosol] + H+ [periplasm] → H+ [cytosol] + Cadmium [periplasm]. Cadmium (Cd+2) transport out via proton antiport (periplasm), encoded by WP_092117925.1 or WP_092119675.1.
- Cadmium [periplasm] → Cadmium [cytosol]. Cadmium (+2) transport in via permease (no H+), encoded by WP_092117409.1.
- ATP [cytosol] + H2O [cytosol] + Co2+ [periplasm] → ADP [cytosol] + Co2+ [cytosol] + H+ [cytosol] + Phosphate [cytosol]. Cobalt II transport via ABC system periplasm I, encoded by WP_092116607.1 and WP_092116609.1 and WP_092116632.1.
- Co2+ [cytosol] + H+ [periplasm] → H+ [cytosol] + Co2+ [periplasm]. Cobalt (Co+2) transport out via proton antiport (periplasm), encoded by WP_092117925.1 or WP_092119675.1.
- Co2+ [periplasm] → Co2+ [cytosol]. Cobalt transport in via permease (no H+), encoded by WP_092117409.1.
- Fe2+ [cytosol] + H+ [periplasm] → H+ [cytosol] + Fe2+ [periplasm]. Iron (Fe+2) transport out via proton antiport (periplasm), encoded by WP_092117925.1.
- Fe2+ [periplasm] → Fe2+ [cytosol]. Iron (+2) transport in via permease (no H+), encoded by WP_092117409.1.
- 4 Fe2+ + 4 H+ + O2 → 4 Fe3+ + 2 H2O in the periplasm. Ferroxidase (EC 1.16.3.1), encoded by WP_092116965.1.
- ATP [cytosol] + H2O [cytosol] + Fe3+ [periplasm] → ADP [cytosol] + Fe3+ [cytosol] + H+ [cytosol] + Phosphate [cytosol]. Iron (III) transport via ABC system (periplasm to cytoplasm) (EC 3.6.3.30), encoded by WP_092123929.1 and WP_092123931.1 and WP_092123945.1.
- H+ [periplasm] + Potassium [periplasm] → H+ [cytosol] + Potassium [cytosol]. Potassium transport in via proton symport (periplasm), encoded by WP_092116644.1 or WP_092119565.1 or (WP_092116642.1 and WP_092116644.1).
- Potassium [cytosol] + H+ [periplasm] → H+ [cytosol] + Potassium [periplasm]. Potassium transport out via proton antiport (periplasm), encoded by WP_092116646.1.
- Mn2+ [cytosol] + H+ [periplasm] → H+ [cytosol] + Mn2+ [periplasm]. Manganese (Mn+2) transport out via proton antiport (periplasm), encoded by WP_092117925.1 or WP_092119675.1.
- Mn2+ [periplasm] → Mn2+ [cytosol]. Manganese transport in via permease (no H+), encoded by WP_092117409.1.
- Nickel [cytosol] + H+ [periplasm] → H+ [cytosol] + Nickel [periplasm]. Nickle (Ni+2) transport out via proton antiport (periplasm), encoded by WP_092117925.1 or WP_092119675.1.
- ATP [cytosol] + H2O [cytosol] + Nickel [periplasm] → ADP [cytosol] + H+ [cytosol] + Nickel [cytosol] + Phosphate [cytosol]. Nickel transport via ABC system (uptake, periplasm) (EC 3.6.3.24), encoded by WP_092116607.1 and WP_092116609.1 and WP_092116632.1.
- Zinc [cytosol] + H+ [periplasm] → H+ [cytosol] + Zinc [periplasm]. Zinc (Zn+2) transport out via proton antiport (periplasm), encoded by WP_092117925.1 or WP_092119675.1.
- Zinc [periplasm] → Zinc [cytosol]. Zinc transport in via permease (no H+), encoded by WP_092117409.1.
- ATP [cytosol] + H2O [cytosol] + Zinc [periplasm] → ADP [cytosol] + H+ [cytosol] + Phosphate [cytosol] + Zinc [cytosol]. Zinc (Zn+2) transport via ABC system (periplasm) (EC 3.6.3.5), encoded by WP_092120121.1 and WP_092120124.1 and WP_092120127.1.

Genes: WP_092120066.1, WP_092117925.1, WP_092119675.1, WP_092117409.1, WP_092116607.1, WP_092116609.1, WP_092116632.1, WP_092116965.1, WP_092117523.1, WP_092123929.1, WP_092123931.1, WP_092123945.1, WP_092116644.1, WP_092119565.1, WP_092116642.1, WP_092116646.1, WP_092121412.1, WP_092121414.1, WP_092121417.1, WP_092121583.1, WP_092120121.1, WP_092120124.1, WP_092120127.1